Pathway: Ether lipid metabolism - Citrobacter tructae
KEGG pathway citz00565
Organism: Citrobacter tructae (Prokaryotes > Bacteria > Enterobacteria > Citrobacter)
Derived from the reference map by orthology, which does not show that the pathway is active here.
Only part of this genome's gene assignments is listed here.
Class: Metabolism > Lipid metabolism

Reactions:
- O-1-Alk-1-enyl-2-acyl-sn-glycero-3-phosphoethanolamine => 1-(1-Alkenyl)-sn-glycero-3-phosphoethanolamine. O-1-Alk-1-enyl-2-acyl-sn-glycero-3-phosphoethanolamine + H2O <=> 1-(1-Alkenyl)-sn-glycero-3-phosphoethanolamine + Carboxylate (R07379, EC 3.1.1.4). Catalysed by phospholipase A1/A2: pldA (E4Z61_16610).
- 1-Radyl-2-acyl-sn-glycero-3-phosphocholine => 1-Organyl-2-lyso-sn-glycero-3-phosphocholine. 1-Radyl-2-acyl-sn-glycero-3-phosphocholine + H2O <=> 1-Organyl-2-lyso-sn-glycero-3-phosphocholine + Carboxylate (R07387, EC 3.1.1.4). Catalysed by phospholipase A1/A2: pldA.
- Acylglycerone phosphate => O-Alkylglycerone phosphate. Acylglycerone phosphate + Long-chain alcohol <=> O-Alkylglycerone phosphate + Long-chain acid anion (R04311, EC 2.5.1.26). Catalysed by alkyldihydroxyacetonephosphate synthase: E4Z61_18230.
